Organism: Nonomuraea longispora. Proteins placed by automatic annotation (unreviewed entries).

Member: enoyl-[acyl-carrier-protein] reductase (NADH) (EC 1.3.1.9). Genes: fabI (E1267_25265, A0A4R4N923)
  a 2,3-saturated acyl-[ACP] + NAD(+) = a (2E)-enoyl-[ACP] + NADH + H(+) [RHEA:10240]

Pathway: mycolic acid biosynthesis (lipid metabolism) in Nonomuraea longispora.
